XMP biosynthesis via de novo pathway in Fuscovulum blasticum DSM 2131

Class: Purine metabolism. Proteins placed by automatic annotation (unreviewed entries).

Sub-pathway: XMP from IMP
Step 1 of 1: IMP dehydrogenase (EC 1.1.1.205). Genes: guaB (C5F44_15095, A0A2T4J5L8)
  IMP + NAD(+) + H2O = XMP + NADH + H(+) [RHEA:11708]
